# Lysine degradation - Allofrancisella heilbronnii W12-1067
KEGG pathway ahei00310
Organism: Allofrancisella heilbronnii W12-1067
The steps and any description are KEGG's general ones. This genome's genes are matched to them by orthology.
Only part of this genome's gene assignments is listed here.
Class: Metabolism > Amino acid metabolism

[Reactions]
* L-2-Aminoadipate 6-semialdehyde <=> L-2-Aminoadipate (R13037). Catalysed by L-aminoadipate-semialdehyde dehydrogenase: FRA_03470.
* Enzyme N6-(dihydrolipoyl)lysine => Enzyme N6-(lipoyl)lysine. Enzyme N6-(dihydrolipoyl)lysine + NAD+ <=> Enzyme N6-(lipoyl)lysine + NADH + H+ (R07618, EC 1.8.1.4). Catalysed by dihydrolipoyl dehydrogenase: lpdA (FRA_01375).
* L-Lysine => Cadaverine. L-Lysine <=> Cadaverine + CO2 (R00462, EC 4.1.1.18). Catalysed by lysine decarboxylase: ldcC (FRA_03110).
